Plant polysaccharide degradation in Geobacillus stearothermophilus ATCC 7953
Subsystem of AGORA2 Geobacillus stearothermophilus ATCC 7953, a genome-scale metabolic model of Geobacillus stearothermophilus ATCC 7953, version 2.01. It holds 5 reactions and 3 genes.
Reactions are grouped by the subsystem they have in other AGORA2 strains.

- H2O + Melibiose -> D-Galactose + D-glucose in the cytoplasm. a-galactosidase (melibiose) (EC 3.2.1.22), encoded by g.241233.CDS.223.
- H2O + Stachyose <-> D-Galactose + Raffinose in the cytoplasm. a-galactosidase (stachyose) (EC 3.2.1.22), encoded by g.241233.CDS.223.
- H2O + Raffinose -> D-Galactose + Sucrose in the cytoplasm. Raffinose galactohydrolase (EC 3.2.1.22), encoded by g.241233.CDS.223.
- H2O + Sucrose -> D-Fructose + D-glucose in the cytoplasm. sucrose hydrolyzing enzyme (EC 3.2.1.26), encoded by g.241233.CDS.2009 or g.241233.CDS.2023.
- 29 H2O + Chicory inulin -> 29 D-Fructose + D-glucose in the cytoplasm. Inulin degradation by beta-2->1-fructanase, no gene assigned.

Genes: g.241233.CDS.223, g.241233.CDS.2009, g.241233.CDS.2023